Organism: Kitasatospora atroaurantiaca. Proteins placed by automatic annotation (unreviewed entries).

Sub-pathway: sirohydrochlorin from precorrin-2
Step 1 of 1: precorrin-2 dehydrogenase (EC 1.3.1.76). Genes: FB465_6099 (A0A561EZA2)
  precorrin-2 + NAD(+) = sirohydrochlorin + NADH + 2 H(+) [RHEA:15613]

Pathway: siroheme biosynthesis (porphyrin-containing compound metabolism) in Kitasatospora atroaurantiaca.
